A KEGG organism pathway
Organism: Paenibacillus swuensis (Prokaryotes > Bacteria > Bacilli > Paenibacillus)
Genes are placed on KEGG's reference pathway by orthology. The organism may not use every step.
Only part of this genome's gene assignments is listed here.

Reactions
- 3-[(3aS,4S,5R,7aS)-5-Hydroxy-7a-methyl-1-oxooctahydro-1H-inden-4-yl]-3-oxopropanoyl-CoA => Acetyl-CoA + (3aS,4S,5R,7aS)-5-Hydroxy-7a-methyl-1-oxooctahydro-1H-indene-4-carboxyl-CoA. 3-[(3aS,4S,5R,7aS)-5-Hydroxy-7a-methyl-1-oxooctahydro-1H-inden-4-yl]-3-oxopropanoyl-CoA + CoA <=> (3aS,4S,5R,7aS)-5-Hydroxy-7a-methyl-1-oxooctahydro-1H-indene-4-carboxyl-CoA + Acetyl-CoA (R13479, EC 2.3.1.16). Catalysed by acetyl-CoA acyltransferase: SY83_17395.
- 9-Carboxy-6-methyl-3,7-dioxononanoyl-CoA => Acetyl-CoA + 7-Carboxy-4-methyl-5-oxoheptanoyl-CoA. 9-Carboxy-6-methyl-3,7-dioxononanoyl-CoA + CoA <=> 7-Carboxy-4-methyl-5-oxoheptanoyl-CoA + Acetyl-CoA (R13483, EC 2.3.1.16). Catalysed by acetyl-CoA acyltransferase: SY83_17395.
- 3,24-Dioxocholest-4-en-26-oyl-CoA => Propanoyl-CoA + 3-Oxochol-4-en-24-oyl-CoA. 3,24-Dioxocholest-4-en-26-oyl-CoA + CoA <=> 3-Oxochol-4-en-24-oyl-CoA + Propanoyl-CoA (R13467, EC 2.3.1.16). Catalysed by acetyl-CoA acyltransferase: SY83_17395.
- 3,22-Dioxochol-4-en-24-oyl-CoA => Acetyl-CoA + 3-Oxopregnene-20-carboxyl-CoA. 3,22-Dioxochol-4-en-24-oyl-CoA + CoA <=> 3-Oxopregnene-20-carboxyl-CoA + Acetyl-CoA (R13471, EC 2.3.1.16). Catalysed by acetyl-CoA acyltransferase: SY83_17395.

This pathway is Steroid degradation - Paenibacillus swuensis.
KEGG pathway pswu00984
Class: Metabolism > Xenobiotics biodegradation and metabolism
